Organism: Flavobacterium aquaticum. Proteins placed by automatic annotation (unreviewed entries).

Sub-pathway: pyridoxine 5'-phosphate from D-erythrose 4-phosphate
Step 3 of 5: phosphoserine transaminase (EC 2.6.1.52). Genes: serC (B0I03_10154, A0A327YUK4)
  O-phospho-L-serine + 2-oxoglutarate = 3-phosphooxypyruvate + L-glutamate [RHEA:14329]
  4-(phosphooxy)-L-threonine + 2-oxoglutarate = (R)-3-hydroxy-2-oxo-4-phosphooxybutanoate + L-glutamate [RHEA:16573]
Step 5 of 5: pyridoxine 5'-phosphate synthase (EC 2.6.99.2). Genes: pdxJ (B0I03_102199, A0A327YUP9)
  3-amino-2-oxopropyl phosphate + 1-deoxy-D-xylulose 5-phosphate = pyridoxine 5'-phosphate + phosphate + 2 H2O + H(+) [RHEA:15265]

Pathway: pyridoxine 5'-phosphate biosynthesis (cofactor biosynthesis) in Flavobacterium aquaticum.
